Organism: Caldivirga maquilingensis IC-167, genome GCF_000018305.1 (Crenarchaeota); 32 of 33 orthologous groups of one pathway present.

- Rpl7Ae, Ribosomal protein L7Ae (RNA K-turn-binding protein) (COG1358): CMAQ_RS09510 (WP_012186882.1, 164 aa)
- RPP1A, Ribosomal protein L12E/L44/L45/RPP1/RPP2 (COG2058): CMAQ_RS08790 (WP_012186751.1, 108 aa)
- RPL13, Ribosomal protein L13E (COG4352): CMAQ_RS03450 (WP_012185738.1, 144 aa)
- RPL14A, Ribosomal protein L14E/L6E/L27E (COG2163): CMAQ_RS00820 (WP_012185227.1, 104 aa)
- RPL15A, Ribosomal protein L15E (COG1632): CMAQ_RS09740 (WP_012186928.1, 185 aa)
- RPL18A, Ribosomal protein L18E (COG1727): CMAQ_RS03675 (WP_012185779.1, 119 aa)
- RPL19A, Ribosomal protein L19E (COG2147): CMAQ_RS00055 (WP_012185085.1, 158 aa)
- RPL20A, Ribosomal protein L20A (L18A) (COG2157): CMAQ_RS04445 (WP_012185926.1, 85 aa)
- RPL21A, Ribosomal protein L21E (COG2139): CMAQ_RS10060 (WP_012186989.1, 119 aa)
- RPL24A, Ribosomal protein L24E (COG2075): CMAQ_RS01595 (WP_012185379.1, 70 aa)
- RPL30E, Ribosomal protein L30E (COG1911): CMAQ_RS01640 (WP_012185388.1, 103 aa)
- RPL31A, Ribosomal protein L31E (COG2097): CMAQ_RS01030 (WP_012185270.1, 86 aa)
- Rpl32e, Ribosomal protein L32E (COG1717): CMAQ_RS10790 (WP_012185086.1, 197 aa)
- RPL34A, Ribosomal protein L34E (COG2174): CMAQ_RS10680 (WP_156769834.1, 45 aa)
- RPL43A, Ribosomal protein L37AE/L43A (COG1997): CMAQ_RS08240 (WP_012186643.1, 106 aa)
- RPL37A, Ribosomal protein L37E (COG2126): CMAQ_RS00850 (WP_012185233.1, 61 aa)
- RPL39, Ribosomal protein L39E (COG2167): CMAQ_RS01035 (WP_012185271.1, 52 aa)
- RPL40A, Ribosomal protein L40E (COG1552): CMAQ_RS05865 (WP_012186193.1, 51 aa)
- RPL42A, Ribosomal protein L44E (COG1631): CMAQ_RS06990 (WP_012186406.1, 94 aa)
- RPS3A, Ribosomal protein S3AE (COG1890): CMAQ_RS09025 (WP_232203749.1, 222 aa)
- RPS4A, Ribosomal protein S4E (COG1471): CMAQ_RS09430 (WP_012186868.1, 237 aa)
- RPS6A, Ribosomal protein S6E (S10) (COG2125): CMAQ_RS00700 (WP_012185204.1, 150 aa)
- RPS8A, Ribosomal protein S8E (COG2007): CMAQ_RS08380 (WP_012186672.1, 131 aa)
- RPS17A, Ribosomal protein S17E (COG1383): CMAQ_RS02350 (WP_048062619.1, 84 aa)
- RPS19A, Ribosomal protein S19E (S16A) (COG2238): CMAQ_RS09905 (WP_012186962.1, 151 aa)
- RPS24A, Ribosomal protein S24E (COG2004): CMAQ_RS00020 (WP_156769789.1, 147 aa)
- RPS25, Ribosomal protein S25e (COG4901): CMAQ_RS04035 (WP_012185844.1, 118 aa)
- RPS26B, Ribosomal protein S26e (COG4830): CMAQ_RS10005 (WP_048063093.1, 148 aa)
- RPS27ae, Ribosomal protein S27AE (COG1998): CMAQ_RS03020 (WP_012185655.1, 72 aa)
- RPS27A, Ribosomal protein S27E (COG2051): CMAQ_RS01025 (WP_048062588.1, 66 aa)
- RPS28A, Ribosomal protein S28E/S33 (COG2053): CMAQ_RS09515 (WP_012186883.1, 80 aa)
- RPS30, Ribosomal protein S30 (COG4919): CMAQ_RS10605 (WP_012186942.1, 55 aa)
Not found in this genome: Rpl35A (COG2451)

Pathway or system: Archaeal ribosomal proteins.
